# Cell wall organisation > pectin > rhamnogalacturonan I > modification and degradation > alpha-L-arabinofuranosidase activities

Organism: Tarenaya hassleriana
Source: MapMan bin assignment (PLAZA 5.0)

Cell wall organisation > pectin > rhamnogalacturonan I > modification and degradation > alpha-L-arabinofuranosidase activities > bifunctional alpha-L-arabinofuranosidase and beta-D-xylosidase (ASD) (2):
- THA.LOC104816491
- THA.LOC104826885

Cell wall organisation > pectin > rhamnogalacturonan I > modification and degradation > alpha-L-arabinofuranosidase activities > bifunctional alpha-L-arabinofuranosidase and beta-D-xylosidase (BXL) (9):
THA.LOC104799559 THA.LOC104801301 THA.LOC104804834 THA.LOC104808009 THA.LOC104818459 THA.LOC104818855 THA.LOC104818894 THA.LOC104825602 THA.LOC104827110

Identifier: 21.3.2.2.4
Parent bin: Cell wall organisation > pectin > rhamnogalacturonan I > modification and degradation
Child terms with annotated genes: Cell wall organisation > pectin > rhamnogalacturonan I > modification and degradation > alpha-L-arabinofuranosidase activities > bifunctional alpha-L-arabinofuranosidase and beta-D-xylosidase (ASD) (2); Cell wall organisation > pectin > rhamnogalacturonan I > modification and degradation > alpha-L-arabinofuranosidase activities > bifunctional alpha-L-arabinofuranosidase and beta-D-xylosidase (BXL) (9)
